# Oocyte meiosis - Pituophis catenifer annectens (San Diego gophersnake)
KEGG pathway pcae04114
Organism: Pituophis catenifer annectens (San Diego gophersnake) (Eukaryotes > Animals > Reptiles > Squamata)
The steps and any description are KEGG's general ones. This genome's genes are matched to them by orthology.
Class: Cellular Processes > Cell growth and death

During meiosis, a single round of DNA replication is followed by two rounds of chromosome segregation, called meiosis I and meiosis II. At meiosis I, homologous chromosomes recombine and then segregate to opposite poles, while the sister chromatids segregate from each other at meoisis II. In vertebrates, immature oocytes are arrested at the PI (prophase of meiosis I). The resumption of meiosis is stimulated by progesterone, which carries the oocyte through two consecutive M-phases (MI and MII) to a second arrest at MII. The key activity driving meiotic progression is the MPF (maturation-promoting factor), a heterodimer of CDC2 (cell division cycle 2 kinase) and cyclin B. In PI-arrested oocytes, MPF is initially inactive and is activated by the dual-specificity CDC25C phosphatase as the result of new synthesis of Mos induced by progesterone. MPF activation mediates the transition from the PI arrest to MI. The subsequent decrease in MPF levels, required to exit from MI into interkinesis, is induced by a negative feedback loop, where CDC2 brings about the activation of the APC (anaphase-promoting complex), which mediates destruction of cyclin B. Re-activation of MPF for MII requires re-accumulation of high levels of cyclin B as well as the inactivation of the APC by newly synthesized Emi2 and other components of the CSF (cytostatic factor), such as cyclin E or high levels of Mos. CSF antagonizes the ubiquitin ligase activity of the APC, preventing cyclin B destruction and meiotic exit until fertilization occurs. Fertilization triggers a transient increase in cytosolic free Ca2+, which leads to CSF inactivation and cyclin B destruction through the APC. Then eggs are released from MII into the first embryonic cell cycle.

Interactions and regulation (reference wiring, genes placed by orthology)
- Key: -> activation, -| inhibition, => induced expression, =| repressed expression, --- binding, -+- dissociation, ..> indirect effect, -/- lost interaction, ... state change.
- INS -> IGF1R
- IGF1 -> IGF1R
- Progesterone is linked to PGR, AR and AURKA (relation type not given)
- AURKA -> CPEB4/CPEB3/CPEB1 (phosphorylation)
- PRKACA/PRKACB -| CDC25C (phosphorylation)
- CDC25C -> CDK1 (dephosphorylation)
- PLK1 -> CPEB4/CPEB3/CPEB1 (phosphorylation)
- MOS -> MAP2K1 (phosphorylation)
- MOS -| PKMYT1 (phosphorylation)
- MAP2K1 -> MAPK1/139317529 [ERK] (phosphorylation)
- MAPK1/139317529 [ERK] -> RPS6KA3 group (RPS6KA3, RPS6KA1, RPS6KA2, RPS6KA6) (phosphorylation)
- RPS6KA3 group -> BUB1 (phosphorylation)
- RPS6KA3 group -| PKMYT1 (phosphorylation)
- PKMYT1 -| CDK1 (phosphorylation)
- BUB1 -> MAD2L1/MAD1L1/MAD2L2
- MAD2L1/MAD1L1/MAD2L2 -| ANAPC1 group (ANAPC1, ANAPC2, ANAPC4, ANAPC5, CDC16, ANAPC7, CDC23, ANAPC10, ANAPC11, CDC26, ANAPC13, ANAPC15, ANAPC16, 139314567 [APC2]) (phosphorylation)
- the complex of SPDYA/SPDYC + CDK1 -> CDC25C (phosphorylation)
- CDK2 -> CDC25C (phosphorylation)
- CALM2 group (CALM2, CALM1, CALM3, CALML4, CALML6, 139315983 [CALM], 139319181 [CALM], 139319211 [CALM], 139321684 [CALM]) -> PPP3CA/PPP3CC/PPP3R1; CAMK2A group (CAMK2A, CAMK2G, CAMK2D, CAMK2B)
- PPP3CA/PPP3CC/PPP3R1 -> the complex of ANAPC1 group + CDC20 (dephosphorylation)
- the complex of ANAPC1 group + CDC20 -| PTTG1; CCNB1 (ubiquitination)
- PTTG1 -| ESPL1
- ESPL1 -| REC8
- CAMK2A group -| FBXO43; CDC25C (phosphorylation)
- FBXO43 -| CDC20
- the complex of RBX1/SKP1 + FBXW11/BTRC -| FBXO5
- FBXO5 -| CDC20
- YWHAQ group (YWHAQ, YWHAZ, YWHAB, YWHAG) -+- CDC25C
- MAPK13 group (MAPK13, MAPK14, MAPK11, MAPK12) -> CDC25C (phosphorylation)
- PPP1CB/PPP1CC/PPP1CA -> CDC25C (dephosphorylation)
- the complex of RBX1/SKP1 + FBXW11/BTRC -| FBXO43
- the complex of CCNE2/CCNE1 + CDK2 -| ANAPC1 group (phosphorylation)
- PPP2R1A/PPP2CB -> FBXO43 (dephosphorylation)
- PLK1 -| FBXO43 (phosphorylation)
- the complex of RBX1/SKP1 + FBXW11/BTRC -| FBXO43
- CDK1 -> SLK; CDC25C; CPEB4/CPEB3/CPEB1 (phosphorylation)
- SLK -> PLK1 (phosphorylation)
- PLK1 -> CDC25C (phosphorylation)
- the complex of ANAPC1 group + CDC20 -| PTTG1 (ubiquitination)
- the complex of CCNB1 + CDK1 -| FBXO43 (phosphorylation)
- the complex of PPP2R5D group (PPP2R5D, PPP2R5A, PPP2R5C, PPP2R5E, PPP2R5B) + PPP2R1A/PPP2CB -> REC8

Genes
- CDK1 (139318041): (RefSeq) cyclin-dependent kinase 1 [K02087; EC 2.7.11.22, 2.7.11.23]
- BUB1 (139319944): (RefSeq) mitotic checkpoint serine/threonine-protein kinase BUB1 [K02178; EC 2.7.11.1]
- CALM2 (139308647): (RefSeq) calmodulin-2 isoform X1 [K02183]
- CALM1 (139315183): (RefSeq) calmodulin-1 [K02183]
- 139315983: calmodulin-1-like [K02183]
- 139319181: calmodulin, striated muscle-like [K02183]
- 139319211: calmodulin-like [K02183]
- CALM3 (139321502): (RefSeq) calmodulin-3 [K02183]
- 139321684: calmodulin-1 [K02183]
- CALML4 (139324132): (RefSeq) calmodulin-like protein 4 [K02183]
- CALML6 (139326148): (RefSeq) calmodulin-like protein 6 [K02183]
- CDK2 (139310582): (RefSeq) cyclin-dependent kinase 2 isoform X1 [K02206; EC 2.7.11.22]
- ESPL1 (139310753): (RefSeq) separin [K02365; EC 3.4.22.49]
- MAD2L1 (139320494): (RefSeq) mitotic spindle assembly checkpoint protein MAD2A [K02537]
- CPEB4 (139312506): cytoplasmic polyadenylation element-binding protein [K02602]
- CPEB3 (139318887): cytoplasmic polyadenylation element-binding protein [K02602]
- CPEB1 (139323856): cytoplasmic polyadenylation element-binding protein [K02602]
- SKP1 (139312479): (RefSeq) S-phase kinase-associated protein 1 isoform X1 [K03094]
- ANAPC1 (139319979): (RefSeq) anaphase-promoting complex subunit 1 isoform X1 [K03348]
- 139314567: anaphase-promoting complex subunit 2-like [K03349]
- ANAPC2 (139325815): (RefSeq) anaphase-promoting complex subunit 2 [K03349]
- ANAPC4 (139320694): (RefSeq) anaphase-promoting complex subunit 4 [K03351]
- ANAPC5 (139321527): (RefSeq) anaphase-promoting complex subunit 5 [K03352]
- CDC16 (139316200): (RefSeq) cell division cycle protein 16 homolog [K03353]
- ANAPC7 (139321616): (RefSeq) anaphase-promoting complex subunit 7 [K03354]
- CDC23 (139309634): (RefSeq) cell division cycle protein 23 homolog [K03355]
- ANAPC10 (139320284): (RefSeq) anaphase-promoting complex subunit 10 isoform X1 [K03357]
- ANAPC11 (139312667): (RefSeq) anaphase-promoting complex subunit 11 [K03358]
- CDC26 (139325737): (RefSeq) anaphase-promoting complex subunit CDC26 [K03359]
- FBXW11 (139308997): (RefSeq) F-box/WD repeat-containing protein 11 isoform X1 [K03362]
- BTRC (139318046): (RefSeq) F-box/WD repeat-containing protein 1A isoform X1 [K03362]
- CDC20 (139314102): (RefSeq) cell division cycle protein 20 homolog [K03363]
- PPP2R1A (139320934): (RefSeq) serine/threonine-protein phosphatase 2A 65 kDa regulatory subunit A alpha isoform [K03456]
- RBX1 (139319223): E3 ubiquitin-protein ligase RBX1 [K03868; EC 2.3.2.32]
- PRKACA (139312536): (RefSeq) cAMP-dependent protein kinase catalytic subunit alpha isoform X1 [K04345; EC 2.7.11.11]
- PRKACB (139315170): (RefSeq) cAMP-dependent protein kinase catalytic subunit beta [K04345; EC 2.7.11.11]
- PPP3CA (139320078): serine/threonine-protein phosphatase 2B catalytic subunit [K04348; EC 3.1.3.16]
- PPP3CC (139323014): serine/threonine-protein phosphatase 2B catalytic subunit [K04348; EC 3.1.3.16]
- MOS (139315803): (RefSeq) proto-oncogene serine/threonine-protein kinase mos [K04367; EC 2.7.11.1]
- MAP2K1 (139323965): (RefSeq) dual specificity mitogen-activated protein kinase kinase 1 [K04368; EC 2.7.12.2]
- 139317529: mitogen-activated protein kinase 1 isoform X1 [K04371; EC 2.7.11.24]
- MAPK1 (139322247): (RefSeq) mitogen-activated protein kinase 1 [K04371; EC 2.7.11.24]
- RPS6KA3 (139317053): (RefSeq) ribosomal protein S6 kinase alpha-3 isoform X1 [K04373; EC 2.7.11.1]
- RPS6KA1 (139321454): (RefSeq) ribosomal protein S6 kinase alpha-1 [K04373; EC 2.7.11.1]
- RPS6KA2 (139322275): (RefSeq) ribosomal protein S6 kinase alpha-2 isoform X1 [K04373; EC 2.7.11.1]
- RPS6KA6 (139322799): (RefSeq) ribosomal protein S6 kinase alpha-6 [K04373; EC 2.7.11.1]
- PPP2CB (139313102): (RefSeq) serine\/threonine-protein phosphatase 2A catalytic subunit beta isoform [K04382; EC 3.1.3.16]
- MAPK13 (139314151): (RefSeq) mitogen-activated protein kinase 13 [K04441; EC 2.7.11.24]
- MAPK14 (139315298): (RefSeq) mitogen-activated protein kinase 14 isoform X1 [K04441; EC 2.7.11.24]
- MAPK11 (139319027): (RefSeq) mitogen-activated protein kinase 11 [K04441; EC 2.7.11.24]
- MAPK12 (139319137): (RefSeq) mitogen-activated protein kinase 12 [K04441; EC 2.7.11.24]
- CAMK2A (139312439): (RefSeq) calcium/calmodulin-dependent protein kinase type II subunit alpha isoform X1 [K04515; EC 2.7.11.17]
- CAMK2G (139317957): (RefSeq) calcium/calmodulin-dependent protein kinase type II subunit gamma isoform X1 [K04515; EC 2.7.11.17]
- CAMK2D (139320508): (RefSeq) calcium/calmodulin-dependent protein kinase type II subunit delta isoform X1 [K04515; EC 2.7.11.17]
- CAMK2B (139323083): (RefSeq) calcium/calmodulin-dependent protein kinase type II subunit beta isoform X1 [K04515; EC 2.7.11.17]
- INS (139327558): insulin [K04526]
- ITPR1 (139309490): inositol 1,4,5-triphosphate receptor type 1 [K04958]
- ITPR2 (139319558): inositol 1,4,5-triphosphate receptor type 2 [K04959]
- IGF1R (139324154): (RefSeq) insulin-like growth factor 1 receptor [K05087; EC 2.7.10.1]
- IGF1 (139319007): insulin-like growth factor 1 [K05459]
- CDC25C (139309632): (RefSeq) M-phase inducer phosphatase 3 [K05867; EC 3.1.3.48]
- CCNB1 (139311417): (RefSeq) G2/mitotic-specific cyclin-B1 [K05868]
- PPP3R1 (139309016): serine/threonine-protein phosphatase 2B regulatory subunit [K06268]
- PPP1CB (139308693): serine/threonine-protein phosphatase PP1 catalytic subunit [K06269; EC 3.1.3.16]
- PPP1CC (139321565): serine/threonine-protein phosphatase PP1 catalytic subunit [K06269; EC 3.1.3.16]
- PPP1CA (139327316): serine/threonine-protein phosphatase PP1 catalytic subunit [K06269; EC 3.1.3.16]
- CCNE2 (139314674): (RefSeq) G1/S-specific cyclin-E2 [K06626]
- CCNE1 (139323356): (RefSeq) G1/S-specific cyclin-E1 [K06626]
- PLK1 (139325103): (RefSeq) serine/threonine-protein kinase PLK1 [K06631; EC 2.7.11.21]
- PKMYT1 (139317677): (RefSeq) LOW QUALITY PROTEIN: membrane-associated tyrosine- and threonine-specific cdc2-inhibitory kinase [K06633; EC 2.7.11.1]
- PTTG1 (139310152): (RefSeq) securin [K06635]
- SMC1A (139312948): (RefSeq) structural maintenance of chromosomes protein 1A [K06636]
- SMC1B (139319176): (RefSeq) structural maintenance of chromosomes protein 1B [K06636]
- SMC3 (139317827): (RefSeq) structural maintenance of chromosomes protein 3 [K06669]
- MAD1L1 (139325468): (RefSeq) LOW QUALITY PROTEIN: mitotic spindle assembly checkpoint protein MAD1 [K06679]
- ADCY2 (139313689): adenylate cyclase 2 [K08042; EC 4.6.1.1]
- ADCY3 (139308586): adenylate cyclase 3 [K08043; EC 4.6.1.1]
- ADCY5 (139327288): adenylate cyclase 5 [K08045; EC 4.6.1.1]
- ADCY6 (139312783): adenylate cyclase 6 [K08046; EC 4.6.1.1]
- ADCY7 (139323343): adenylate cyclase 7 [K08047; EC 4.6.1.1]
- ADCY8 (139315622): adenylate cyclase 8 [K08048; EC 4.6.1.1]
- ADCY9 (139325331): adenylate cyclase 9 [K08049; EC 4.6.1.1]
- PGR (139316267): (RefSeq) progesterone receptor isoform X1 [K08556]
- AR (139322667): (RefSeq) androgen receptor [K08557]
- SPDYA (139321087): speedy [K08694]
- SPDYC (139322390): speedy [K08694]
- SLK (139318658): (RefSeq) STE20-like serine/threonine-protein kinase isoform X1 [K08836; EC 2.7.11.1]
- FBXO5 (139322611): (RefSeq) F-box only protein 5 [K10292]
- FBXO43 (139315679): (RefSeq) F-box only protein 43 [K10318]
- AURKA (139315449): (RefSeq) aurora kinase A isoform X1 [K11481; EC 2.7.11.1]
- PPP2R5D (139308632): (RefSeq) serine/threonine-protein phosphatase 2A 56 kDa regulatory subunit delta isoform isoform X1 [K11584]
- PPP2R5A (139308667): (RefSeq) serine/threonine-protein phosphatase 2A 56 kDa regulatory subunit alpha isoform isoform X1 [K11584]
- PPP2R5C (139315544): (RefSeq) serine/threonine-protein phosphatase 2A 56 kDa regulatory subunit gamma isoform isoform X1 [K11584]
- PPP2R5E (139315942): (RefSeq) serine/threonine-protein phosphatase 2A 56 kDa regulatory subunit epsilon isoform isoform X1 [K11584]
- PPP2R5B (139322463): (RefSeq) serine/threonine-protein phosphatase 2A 56 kDa regulatory subunit beta isoform [K11584]
- ANAPC13 (139318346): (RefSeq) anaphase-promoting complex subunit 13 [K12456]
- REC8 (139324699): (RefSeq) meiotic recombination protein REC8 homolog [K13054]
- STAG3 (139315541): (RefSeq) cohesin subunit SA-3 [K13055]
- MAD2L2 (139325987): (RefSeq) mitotic spindle assembly checkpoint protein MAD2B [K13728]
- YWHAQ (139308961): (RefSeq) 14-3-3 protein theta [K16197]
- YWHAZ (139314660): (RefSeq) 14-3-3 protein zeta\/delta [K16197]
- YWHAB (139315431): (RefSeq) 14-3-3 protein beta\/alpha isoform X1 [K16197]
- YWHAG (139308517): (RefSeq) 14-3-3 protein gamma [K16198]
- ANAPC15 (139317169): (RefSeq) anaphase-promoting complex subunit 15 isoform X1 [K25228]
- ANAPC16 (139318124): (RefSeq) anaphase-promoting complex subunit 16 [K25229]
